Organism: Vagococcus entomophilus. Proteins placed by automatic annotation (unreviewed entries).

Sub-pathway: FMN from riboflavin (ATP route)
Step 1 of 1: riboflavin kinase (EC 2.7.1.26); FAD synthase (EC 2.7.7.2). Genes: CBF30_04685 (A0A430AKN0)
  riboflavin + ATP = FMN + ADP + H(+) [RHEA:14357]
  FMN + ATP + H(+) = FAD + diphosphate [RHEA:17237]

Pathway: FMN biosynthesis (cofactor biosynthesis) in Vagococcus entomophilus.
